A KEGG organism pathway
Organism: Georhizobium profundi (Prokaryotes > Bacteria > Alphaproteobacteria > Georhizobium)
The steps and any description are KEGG's general ones. This genome's genes are matched to them by orthology.

[Reaction sequence 1 (genes listed for only part of it)]
1) D-Erythrose 4-phosphate <=> 4-Phospho-D-erythronate. Reaction R01825. No gene is listed for this step.
2) 4-Phospho-D-erythronate <=> 2-Oxo-3-hydroxy-4-phosphobutanoate. Reaction R04210. No gene is listed for this step.
3) 2-Oxo-3-hydroxy-4-phosphobutanoate <=> O-Phospho-4-hydroxy-L-threonine. O-Phospho-4-hydroxy-L-threonine + 2-Oxoglutarate <=> 2-Oxo-3-hydroxy-4-phosphobutanoate + L-Glutamate (R05085, EC 2.6.1.52). Catalysed by phosphoserine aminotransferase: D5400_19180.
4) O-Phospho-4-hydroxy-L-threonine => 2-Amino-3-oxo-4-phosphonooxybutyrate. O-Phospho-4-hydroxy-L-threonine + NAD+ <=> 2-Amino-3-oxo-4-phosphonooxybutyrate + NADH + H+ (R05681, EC 1.1.1.262). Catalysed by 4-hydroxythreonine-4-phosphate dehydrogenase: pdxA (D5400_15250).
5) 2-Amino-3-oxo-4-phosphonooxybutyrate => 3-Amino-2-oxopropyl phosphate. 2-Amino-3-oxo-4-phosphonooxybutyrate <=> 3-Amino-2-oxopropyl phosphate + CO2 (R07406, EC 1.1.1.262). Catalysed by 4-hydroxythreonine-4-phosphate dehydrogenase: pdxA.
6) 3-Amino-2-oxopropyl phosphate => Pyridoxine phosphate. 3-Amino-2-oxopropyl phosphate + 1-Deoxy-D-xylulose 5-phosphate <=> Pyridoxine phosphate + Orthophosphate + 2 H2O (R05838, EC 2.6.99.2). Catalysed by pyridoxine 5-phosphate synthase: D5400_08660.
7) Pyridoxine phosphate => Pyridoxal phosphate. Pyridoxine phosphate + Oxygen <=> Hydrogen peroxide + Pyridoxal phosphate (R00278, EC 1.4.3.5). Catalysed by pyridoxamine 5'-phosphate oxidase: pdxH (D5400_17355).

[Further reactions]
  O-Phospho-4-hydroxy-L-threonine => 4-Hydroxy-L-threonine. O-Phospho-4-hydroxy-L-threonine + H2O <=> 4-Hydroxy-L-threonine + Orthophosphate (R05086, EC 4.2.3.1). Catalysed by threonine synthase: D5400_09950, D5400_17250.
  Pyridoxal => Pyridoxal phosphate. ATP + Pyridoxal <=> ADP + Pyridoxal phosphate (R00174, EC 2.7.1.35). Catalysed by pyridoxine kinase: pdxY (D5400_02750).
  Pyridoxine <=> Pyridoxal. Pyridoxine + Oxygen <=> Pyridoxal + Hydrogen peroxide (R01711, EC 1.4.3.5). Catalysed by pyridoxamine 5'-phosphate oxidase: pdxH.
  Pyridoxine => Pyridoxine phosphate. ATP + Pyridoxine <=> ADP + Pyridoxine phosphate (R01909, EC 2.7.1.35). Catalysed by pyridoxine kinase: pdxY.
  Pyridoxamine phosphate => Pyridoxal phosphate. Pyridoxamine phosphate + H2O + Oxygen <=> Pyridoxal phosphate + Ammonia + Hydrogen peroxide (R00277, EC 1.4.3.5). Catalysed by pyridoxamine 5'-phosphate oxidase: pdxH.
  Pyridoxamine <=> Pyridoxal. Pyridoxamine + H2O + Oxygen <=> Pyridoxal + Ammonia + Hydrogen peroxide (R01710, EC 1.4.3.5). Catalysed by pyridoxamine 5'-phosphate oxidase: pdxH.
  Pyridoxamine => Pyridoxamine phosphate. ATP + Pyridoxamine <=> ADP + Pyridoxamine phosphate (R02493, EC 2.7.1.35). Catalysed by pyridoxine kinase: pdxY.

The pathway described above: Vitamin B6 metabolism - Georhizobium profundi
KEGG pathway abaw00750
Class: Metabolism > Metabolism of cofactors and vitamins
